Organism: Marinitoga piezophila KA3, genome GCF_000255135.1 (Thermotogota); 6 of 11 orthologous groups of one pathway present.

- Gdh, Glucose 1-dehydrogenase (COG1063; EC 1.1.1.47): MARPI_RS02340 (WP_014295992.1, 344 aa), MARPI_RS07995 (WP_014297087.1, 345 aa)
  (1) D-glucose + NADP(+) = D-glucono-1,5-lactone + NADPH + H(+). (2) D-glucose + NAD(+) = D-glucono-1,5-lactone + NADH + H(+)
- Gad, Gluconate dehydratase (COG4948; EC 4.2.1.39): MARPI_RS08620 (WP_014297211.1, 343 aa)
  D-gluconate = 2-dehydro-3-deoxy-D-gluconate + H2O
- CutA, Glyceraldehyde dehydrogenase large chain (COG1529; EC 1.2.99.8): MARPI_RS04700 (WP_014296444.1, 751 aa), MARPI_RS05650 (WP_014296631.1, 766 aa), MARPI_RS08240 (WP_014297139.1, 782 aa)
  D-glyceraldehyde + A + H2O = (R)-glycerate + AH2 + H(+)
- CutB, Glyceraldehyde dehydrogenase medium chain (COG1319; EC 1.2.99.8): MARPI_RS05635 (WP_014296628.1, 278 aa), MARPI_RS05640 (WP_041638527.1, 263 aa), MARPI_RS08230 (WP_014297137.1, 288 aa)
  D-glyceraldehyde + A + H2O = (R)-glycerate + AH2 + H(+)
- CutC, Glyceraldehyde dehydrogenase small chain (COG2080; EC 1.2.99.8): MARPI_RS05630 (WP_014296627.1, 155 aa), MARPI_RS05645 (WP_014296630.1, 152 aa), MARPI_RS08235 (WP_014297138.1, 156 aa)
  D-glyceraldehyde + A + H2O = (R)-glycerate + AH2 + H(+)
- GckA, Glycerate 2-kinase (COG2379; EC 2.7.1.165): MARPI_RS03315 (WP_014296183.1, 416 aa)
  (R)-glycerate + ATP = (2R)-2-phosphoglycerate + ADP + H(+)
Not found in this genome: Gld (COG2303), Gnl (COG3386), GntK (COG3265), GntF (COG1070), GarK (COG1929)

Pathway or system: Non-phosphorylated Entner-Doudoroff pathway.
